Clusters of the STRING functional association network
Organism: Bacteroides ovatus

Mixed, incl. SusD-like 2, and Calcineurin-like phosphoesterase, C-terminal: ycnE, ALJ46315.1, ALJ46633.1, araC_1, ALJ46638.1, ALJ46639.1, ALJ46640.1, ALJ46641.1, bglA_2, pfeA_3, ALJ47759.1, ALJ47760.1, ALJ48241.1, ALJ49058.1
Mixed, incl. Susd and RagB outer membrane lipoprotein , and Monooxygenase: ycnE, ALJ46315.1, bglA_2, pfeA_3, ALJ47759.1, ALJ47760.1, ALJ48241.1, ALJ49058.1
Mixed, incl. Exoribonuclease activity, and Cytidylyltransferase-like: nadD, gmk, ALJ46596.1, nlpD_1, rseP
Mixed, incl. Calcineurin-like phosphoesterase, C-terminal, and SusD-like 2: araC_1, ALJ46638.1, ALJ46639.1, ALJ46640.1, ALJ46641.1
Mixed, incl. Family of unknown function DUF5690, and Phosphate-selective porin O/P: ALJ49568.1, ALJ49569.1, ALJ49571.1, ALJ49572.1, ALJ49573.1
Mixed, incl. Domain of unknonw function from B. Theta Gene description (DUF3874), and Nitrogen metabolism: ALJ45248.1, ALJ45505.1, ALJ45594.1, ALJ45595.1, ALJ45596.1, cat3, ALJ45598.1, hcp, ALJ45857.1, ALJ46095.1, ccsA_2, ccs1, nrfA, nrfH, ALJ46100.1, ALJ46101.1, ALJ46833.1, ALJ46834.1, ALJ46835.1, ALJ46836.1, ALJ46837.1, ALJ46838.1, ALJ46961.1, ALJ46962.1, ALJ46980.1, ALJ46988.1, ALJ47218.1, ALJ47453.1, ALJ47507.1, ALJ47830.1, ALJ47832.1, motB, ALJ48183.1, ALJ48461.1, ALJ48927.1, ALJ49302.1, rluA, ALJ49304.1, ALJ49314.1, pkn1_3
Mixed, incl. BT4734-like, N-terminal, and Nitrogen metabolism: ALJ45248.1, ALJ45505.1, ALJ45594.1, ALJ45595.1, ALJ45596.1, cat3, ALJ45598.1, hcp, ALJ45857.1, ALJ46095.1, ccsA_2, ccs1, nrfA, nrfH, ALJ46100.1, ALJ46101.1, ALJ46961.1, ALJ46962.1, ALJ46980.1, ALJ46988.1, ALJ47218.1, ALJ47453.1, ALJ47507.1, ALJ47830.1, ALJ47832.1, motB, ALJ48183.1, ALJ48461.1, ALJ49314.1, pkn1_3
Mixed, incl. BT4734-like, N-terminal, and Lipid A 3-O-deacylase (PagL): ALJ45248.1, ALJ45505.1, ALJ45594.1, ALJ45595.1, ALJ45596.1, cat3, ALJ45598.1, ALJ45857.1, ALJ46961.1, ALJ46962.1, ALJ46980.1, ALJ46988.1, ALJ47453.1, ALJ47507.1, ALJ48183.1, ALJ48461.1, ALJ49314.1, pkn1_3
Mixed, incl. BT4734-like, N-terminal, and Protein of unknown function DUF4838: ALJ45248.1, ALJ45505.1, ALJ45857.1, ALJ46961.1, ALJ46962.1, ALJ46980.1, ALJ46988.1, ALJ47453.1, ALJ47507.1, ALJ48183.1, ALJ48461.1, ALJ49314.1, pkn1_3
Mixed, incl. BT4734-like, N-terminal, and Signal transduction response regulator, C-terminal effector: ALJ45505.1, ALJ46961.1, ALJ46962.1, ALJ46988.1, ALJ47453.1, ALJ48183.1, ALJ48461.1, ALJ49314.1
Mixed, incl. Lipid A 3-O-deacylase (PagL), and Chloramphenicol acetyltransferase-like domain superfamily: ALJ45594.1, ALJ45595.1, ALJ45596.1, cat3, ALJ45598.1
Mixed, incl. Multiheme cytochrome superfamily, and Cytochrome complex assembly: hcp, ALJ46095.1, ccsA_2, ccs1, nrfA, nrfH, ALJ47218.1
Cellular modified amino acid biosynthetic process, and Riboflavin metabolism: yihX_1, ALJ45534.1, panB, ribE, fgs, coaBC, rsmF, ALJ46707.1, sigW_4, ALJ46709.1, thyA2, folA, folB, ribBA, coaD, sulD, folP, ribD, folE, ftsH, ribH, panC, panD, coaX, coaE
Mixed, incl. Conserved DNA-binding domain that is found in a wide range of proteins of large bacterial and eukaryotic DNA viruses., and YjbR: ALJ46833.1, ALJ46834.1, ALJ46835.1, ALJ46836.1, ALJ46837.1, ALJ46838.1, ALJ48927.1
Cellular modified amino acid biosynthetic process, and Riboflavin metabolism: yihX_1, ALJ45534.1, panB, ribE, coaBC, folB, ribBA, coaD, sulD, folP, ribD, folE, ftsH, ribH, panC, panD, coaX, coaE
Riboflavin metabolism, and Folic acid-containing compound biosynthetic process: yihX_1, ALJ45534.1, ribE, folB, ribBA, sulD, folP, ribD, folE, ftsH, ribH
Folic acid-containing compound biosynthetic process: ALJ45534.1, folB, sulD, folP, folE, ftsH
Sigma-70 region 2 , and Sigma factor antagonist activity: ylaC_1, sigE_1, ylaC_2, rpoE_1, ALJ44754.1, ALJ44855.1, ALJ44856.1, sigR_2, sigM_1, yybR_1, carQ_1, ALJ45363.1, fecI_1, ALJ45938.1, ALJ46108.1, sigL_1, ALJ46655.1, sigE_2, ALJ46774.1, fecI_2, ALJ47063.1, sigL_4, carQ_3, ALJ47072.1, carQ_4, ALJ47287.1, ALJ47557.1, sigK, sigH_2, ALJ47743.1, ALJ47744.1, ALJ47839.1, ALJ47840.1, fecI_3, ALJ47933.1, sigX, sigW_6, ALJ48077.1, sigW_7, sigH_3, sigM_2, ALJ48252.1, rpoE_4, ALJ48446.1, ylaC_3, rpoE_6, cnrH, rpoE_8, ALJ49191.1, carQ_5, ALJ49199.1, ALJ49525.1, ALJ49527.1, ALJ49539.1, ylaC_4, ALJ49541.1, fecI_4, ALJ49543.1, ALJ49544.1, sigW_12
Sigma factor antagonist activity, and RNA polymerase sigma-70, Bacteroidetes type: ylaC_1, sigE_1, ylaC_2, ALJ44754.1, ALJ44855.1, ALJ44856.1, yybR_1, carQ_1, ALJ45363.1, fecI_1, ALJ45938.1, ALJ46108.1, ALJ46655.1, ALJ46774.1, fecI_2, ALJ47063.1, sigL_4, carQ_3, ALJ47072.1, carQ_4, ALJ47287.1, ALJ47557.1, ALJ47743.1, ALJ47744.1, ALJ47839.1, ALJ47840.1, fecI_3, ALJ47933.1, ALJ48077.1, sigW_7, sigM_2, ALJ48252.1, rpoE_4, ALJ48446.1, ylaC_3, cnrH, ALJ49191.1, carQ_5, ALJ49199.1, ALJ49525.1, ALJ49527.1, sigW_12
Domain of unknown function (DUF4974), and Sigma-70 region 2: ylaC_1, sigE_1, ylaC_2, ALJ44754.1, ALJ44855.1, ALJ44856.1, fecI_1, ALJ45938.1, ALJ46108.1, ALJ46655.1, ALJ46774.1, fecI_2, ALJ47063.1, sigL_4, carQ_4, ALJ47287.1, ALJ47557.1, ALJ47743.1, ALJ47744.1, ALJ47839.1, ALJ47840.1, fecI_3, ALJ47933.1, ALJ48077.1, sigW_7, rpoE_4, ALJ48446.1, ylaC_3, cnrH, ALJ49191.1, carQ_5, ALJ49199.1, ALJ49525.1, ALJ49527.1, sigW_12
Domain of unknown function (DUF4974), and RNA polymerase sigma-70, Bacteroidetes type: ylaC_1, sigE_1, ylaC_2, ALJ44754.1, fecI_1, ALJ45938.1, ALJ46108.1, ALJ46655.1, ALJ47063.1, sigL_4, ALJ47557.1, ALJ47743.1, ALJ47744.1, ALJ47839.1, ALJ47840.1, fecI_3, ALJ47933.1, ALJ48077.1, sigW_7, rpoE_4, ALJ48446.1, ylaC_3, cnrH, ALJ49191.1, carQ_5, ALJ49199.1, ALJ49525.1, ALJ49527.1, sigW_12
Protein FecR, C-terminal, and RNA polymerase sigma-70, Bacteroidetes type: ylaC_1, sigE_1, ALJ44754.1, fecI_1, ALJ45938.1, ALJ46108.1, ALJ46655.1, ALJ47063.1, sigL_4, ALJ47557.1, ALJ47743.1, ALJ47744.1, rpoE_4, ALJ48446.1, ylaC_3, cnrH, ALJ49191.1, carQ_5, ALJ49199.1, ALJ49525.1, ALJ49527.1, sigW_12
Protein FecR, C-terminal, and RNA polymerase sigma-70, Bacteroidetes type: ylaC_1, ALJ44754.1, fecI_1, ALJ45938.1, ALJ46108.1, ALJ46655.1, ALJ47063.1, sigL_4, ALJ47557.1, ALJ47743.1, ALJ47744.1, rpoE_4, ALJ48446.1, ylaC_3
Protein FecR, C-terminal, and Sigma-70, region 4: ylaC_1, fecI_1, ALJ45938.1, ALJ46655.1, ALJ47557.1
RNA polymerase sigma-70, Bacteroidetes type, and Protein FecR, C-terminal: ALJ47063.1, sigL_4, ALJ47743.1, ALJ47744.1, rpoE_4, ALJ48446.1
Sigma-70, region 4, and Protein FecR, C-terminal: ALJ49191.1, carQ_5, ALJ49199.1, ALJ49525.1, sigW_12
Sigma-70, region 4, and Domain of unknown function (DUF4974): ylaC_2, fecI_3, ALJ47933.1, ALJ48077.1, sigW_7
Sigma-70, region 4, and NigD-like N-terminal OB domain: rpoE_1, sigR_2, sigM_1, sigL_1, sigE_2, sigK, sigH_2, sigX, sigW_6, sigH_3, rpoE_6, rpoE_8, ALJ49539.1, ylaC_4, ALJ49541.1, fecI_4, ALJ49543.1, ALJ49544.1
Sigma-70, region 4: rpoE_1, sigR_2, sigM_1, sigL_1, sigE_2, sigK, sigH_2, sigX, sigW_6, sigH_3, rpoE_6, rpoE_8
Sigma-70, region 4: sigR_2, sigM_1, sigL_1, sigK, sigX
Riboflavin metabolism: yihX_1, ribE, ribBA, ribD, ribH
Mixed, incl. NigD-like N-terminal OB domain, and RNA polymerase sigma factor 70, ECF, conserved site: ALJ49539.1, ylaC_4, ALJ49541.1, fecI_4, ALJ49543.1, ALJ49544.1
Mixed, incl. Secretion of lysosomal enzymes, and Sigma-70, region 4: ALJ48481.1, rpoE_5, ALJ48483.1, ALJ48484.1, ALJ48485.1, ALJ48486.1
PD-(D/E)XK endonuclease-like domain superfamily, and YhcH/YjgK/YiaL: addB, ALJ45228.1, pflA_1, addA, tabA_1
Glycosyl hydrolase family 92, and RNA polymerase sigma-70, Bacteroidetes type: ALJ48868.1, ALJ48869.1, ALJ48870.1, sigW_8, ALJ48872.1
Mixed, incl. Translation release factor activity, codon specific, and Amino acid transmembrane transporter activity: ALJ46426.1, sigL_3, prfC, ALJ46430.1, ALJ46431.1
Mixed, incl. L-lysine transport, and HemN C-terminal domain: hemN_2, sigW_5, ALJ46875.1, ALJ46876.1, ALJ46877.1, ALJ46878.1, ALJ46879.1, ALJ46880.1, ALJ46881.1, ALJ46882.1
Mixed, incl. Secretin/TonB, short N-terminal domain, and Sigma-70, region 4: sigW_5, ALJ46875.1, ALJ46876.1, ALJ46877.1, ALJ46878.1
Mixed, incl. Domain in bacterial beta-glucosidases other glycosidases, glycosyltransferases, proteases, amidases, yeast adhesins, and bacterial toxins., and N-acetylmuramoyl-L-alanine amidase activity: ALJ46918.1, ALJ46919.1, atsA_3, ALJ46921.1, ALJ46922.1, exo-6
Coenzyme A metabolic process, and Pantothenate biosynthesis: panB, coaBC, coaD, panC, panD, coaX, coaE
